PKD2L2: predicted functional interactions
Reactome functional interaction network. Organism: Homo sapiens.

- PKD2L2 has a predicted functional interaction (classifier score) with PKD1L1 (0.89).